One subsystem of EMBL GEMs Mycobacterium fortuitum CT6, a genome-scale metabolic model of Mycobacterium fortuitum CT6: 118 reactions and 52 genes.
The model file names no subsystems; reactions are grouped by the subsystem or pathway that their identifiers have in BiGG, VMH, KEGG or MetaCyc, so a group may be only a fragment of its pathway.

reaction | equation | compartment | EC | gene rule | PMID
1,2 diacylglycerol transport via flipping (periplasm to cytoplasm, n-C12:0) | 1,2-Diacyl-sn-glycerol (didodecanoyl, n-C12:0) [periplasm] => 1,2-Diacyl-sn-glycerol (didodecanoyl, n-C12:0) [cytosol] | several | - | - | -
1,2 diacylglycerol transport via flipping (periplasm to cytoplasm, n-C14:0) | 1,2-Diacyl-sn-glycerol (ditetradecanoyl, n-C14:0) [periplasm] => 1,2-Diacyl-sn-glycerol (ditetradecanoyl, n-C14:0) [cytosol] | several | - | - | -
1,2 diacylglycerol transport via flipping (periplasm to cytoplasm, n-C14:1) | 1,2-Diacyl-sn-glycerol (ditetradec-7-enoyl, n-C14:1) [periplasm] => 1,2-Diacyl-sn-glycerol (ditetradec-7-enoyl, n-C14:1) [cytosol] | several | - | - | -
1,2 diacylglycerol transport via flipping (periplasm to cytoplasm, n-C16:1) | 1,2-Diacyl-sn-glycerol (dihexadec-9-enoyl, n-C16:1) [periplasm] => 1,2-Diacyl-sn-glycerol (dihexadec-9-enoyl, n-C16:1) [cytosol] | several | - | - | -
1,2 diacylglycerol transport via flipping (periplasm to cytoplasm, n-C18:0) | 1,2-Diacyl-sn-glycerol (dioctadecanoyl, n-C18:0) [periplasm] => 1,2-Diacyl-sn-glycerol (dioctadecanoyl, n-C18:0) [cytosol] | several | - | - | -
1,2 diacylglycerol transport via flipping (periplasm to cytoplasm, n-C18:1) | 1,2-Diacyl-sn-glycerol (dioctadec-11-enoyl, n-C18:1) [periplasm] => 1,2-Diacyl-sn-glycerol (dioctadec-11-enoyl, n-C18:1) [cytosol] | several | - | - | -
2-Acyl-sn-glycero-3-phosphoethanolamine (n-C12:0) transporter via facilitated diffusion (periplasm) | 2-Acyl-sn-glycero-3-phosphoethanolamine (n-C12:0) [periplasm] => 2-Acyl-sn-glycero-3-phosphoethanolamine (n-C12:0) [cytosol] | several | - | - | -
2-Acyl-sn-glycero-3-phosphoethanolamine (n-C14:0) transporter via facilitated diffusion (periplasm) | 2-Acyl-sn-glycero-3-phosphoethanolamine (n-C14:0) [periplasm] => 2-Acyl-sn-glycero-3-phosphoethanolamine (n-C14:0) [cytosol] | several | - | - | -
2-Acyl-sn-glycero-3-phosphoethanolamine (n-C14:1) transporter via facilitated diffusion (periplasm) | 2-Acyl-sn-glycero-3-phosphoethanolamine (n-C14:1) [periplasm] => 2-Acyl-sn-glycero-3-phosphoethanolamine (n-C14:1) [cytosol] | several | - | - | -
2-Acyl-sn-glycero-3-phosphoethanolamine (n-C16:0) transporter via facilitated diffusion (periplasm) | 2-Acyl-sn-glycero-3-phosphoethanolamine (n-C16:0) [periplasm] => 2-Acyl-sn-glycero-3-phosphoethanolamine (n-C16:0) [cytosol] | several | - | - | -
2-Acyl-sn-glycero-3-phosphoethanolamine (n-C16:1) transporter via facilitated diffusion (periplasm) | 2-Acyl-sn-glycero-3-phosphoethanolamine (n-C16:1) [periplasm] => 2-Acyl-sn-glycero-3-phosphoethanolamine (n-C16:1) [cytosol] | several | - | - | -
2-Acyl-sn-glycero-3-phosphoethanolamine (n-C18:0) transporter via facilitated diffusion (periplasm) | 2-Acyl-sn-glycero-3-phosphoethanolamine (n-C18:0) [periplasm] => 2-Acyl-sn-glycero-3-phosphoethanolamine (n-C18:0) [cytosol] | several | - | - | -
2-Acyl-sn-glycero-3-phosphoethanolamine (n-C18:1) transporter via facilitated diffusion (periplasm) | 2-Acyl-sn-glycero-3-phosphoethanolamine (n-C18:1) [periplasm] => 2-Acyl-sn-glycero-3-phosphoethanolamine (n-C18:1) [cytosol] | several | - | - | -
2-Acyl-sn-glycero-3-phosphoglycerol (n-C12:0) transporter via facilitated diffusion (periplasm) | 2-Acyl-sn-glycero-3-phosphoglycerol (n-C12:0) [periplasm] => 2-Acyl-sn-glycero-3-phosphoglycerol (n-C12:0) [cytosol] | several | - | - | -
2-Acyl-sn-glycero-3-phosphoglycerol (n-C14:0) transporter via facilitated diffusion (periplasm) | 2-Acyl-sn-glycero-3-phosphoglycerol (n-C14:0) [periplasm] => 2-Acyl-sn-glycero-3-phosphoglycerol (n-C14:0) [cytosol] | several | - | - | -
2-Acyl-sn-glycero-3-phosphoglycerol (n-C14:1) transporter via facilitated diffusion (periplasm) | 2-Acyl-sn-glycero-3-phosphoglycerol (n-C14:1) [periplasm] => 2-Acyl-sn-glycero-3-phosphoglycerol (n-C14:1) [cytosol] | several | - | - | -
2-Acyl-sn-glycero-3-phosphoglycerol (n-C16:0) transporter via facilitated diffusion (periplasm) | 2-Acyl-sn-glycero-3-phosphoglycerol (n-C16:0) [periplasm] => 2-Acyl-sn-glycero-3-phosphoglycerol (n-C16:0) [cytosol] | several | - | - | -
2-Acyl-sn-glycero-3-phosphoglycerol (n-C16:1) transporter via facilitated diffusion (periplasm) | 2-Acyl-sn-glycero-3-phosphoglycerol (n-C16:1) [periplasm] => 2-Acyl-sn-glycero-3-phosphoglycerol (n-C16:1) [cytosol] | several | - | - | -
2-Acyl-sn-glycero-3-phosphoglycerol (n-C18:1) transporter via facilitated diffusion (periplasm) | 2-Acyl-sn-glycero-3-phosphoglycerol (n-C18:1) [periplasm] => 2-Acyl-sn-glycero-3-phosphoglycerol (n-C18:1) [cytosol] | several | - | - | -
H+/Isovalerate symport (periplasm) | H+ [periplasm] + 3-Methylbutanoic acid [periplasm] => H+ [cytosol] + 3-Methylbutanoic acid [cytosol] | several | - | OF855_RS22875 [WP_054603055_1] | -
Na+/Isovalerate symport (periplasm) | Sodium [periplasm] + 3-Methylbutanoic acid [periplasm] => Sodium [cytosol] + 3-Methylbutanoic acid [cytosol] | several | - | OF855_RS22875 [WP_054603055_1] | -
4 hydroxyphenylacetate transport in via proton symport periplasm | H+ [periplasm] + 4-Hydroxyphenylacetate [periplasm] => H+ [cytosol] + 4-Hydroxyphenylacetate [cytosol] | several | - | WP_054600962.1 | -
Acetate reversible transport via proton symport (periplasm) | Acetate [periplasm] + H+ [periplasm] <=> Acetate [cytosol] + H+ [cytosol] | several | - | OF855_RS22875 [WP_054603055_1] | -
Na+/Acetate symport (periplasm) | Acetate [periplasm] + Sodium [periplasm] <=> Acetate [cytosol] + Sodium [cytosol] | several | - | OF855_RS22875 [WP_054603055_1] or OF855_RS22885 [WP_054603057_1] | -
2-oxoglutarate reversible transport via symport (periplasm) | 2-Oxoglutarate [periplasm] + H+ [periplasm] <=> 2-Oxoglutarate [cytosol] + H+ [cytosol] | several | - | WP_054604295.1 | -
L-alanine transport in via proton symport (periplasm) | L-Alanine [periplasm] + H+ [periplasm] => L-Alanine [cytosol] + H+ [cytosol] | several | - | WP_054602414.1 | -
Allantoin transport in via proton symport (periplasm) | Allantoin [periplasm] + H+ [periplasm] <=> Allantoin [cytosol] + H+ [cytosol] | several | - | WP_054604131.1 | -
Arsenite transporter via sodium antiport (periplasm) | Arsenite [cytosol] + Sodium [periplasm] => Sodium [cytosol] + Arsenite [periplasm] | several | - | WP_036432593.1 | -
Beta-alanine transport in via proton symport (periplasm) | Beta-Alanine [periplasm] + H+ [periplasm] => Beta-Alanine [cytosol] + H+ [cytosol] | several | - | WP_054602414.1 | -
Butanesulfonate transport via ABC system (periplasm) | ATP [cytosol] + H2O [cytosol] + Butanesulfonate [periplasm] => ADP [cytosol] + Butanesulfonate [cytosol] + H+ [cytosol] + Phosphate [cytosol] | several | - | (WP_051019065.1 and WP_054604271.1 and WP_064868352.1) or (OF855_RS00555 [WP_054600701_1] and OF855_RS00560 [WP_054600702_1] and OF855_RS00565 [WP_054600703_1]) or (OF855_RS00560 [WP_054600702_1] and OF855_RS00565 [WP_054600703_1] and WP_054603327.1) or (OF855_RS13750 [WP_054602189_1] and WP_054603246.1 and WP_054604271.1) or (OF855_RS13750 [WP_054602189_1] and WP_054604271.1 and WP_064868352.1) | -
Butyrate transport via proton symport, reversible (periplasm) | Butyrate (n-C4:0) [periplasm] + H+ [periplasm] <=> Butyrate (n-C4:0) [cytosol] + H+ [cytosol] | several | - | OF855_RS22875 [WP_054603055_1] | -
Butyrate transport via sodium symport (periplasm) | Butyrate (n-C4:0) [periplasm] + Sodium [periplasm] => Butyrate (n-C4:0) [cytosol] + Sodium [cytosol] | several | - | OF855_RS22875 [WP_054603055_1] | -
Calcium transport via ABC system (periplasm) | ATP [cytosol] + H2O [cytosol] + Calcium [periplasm] => ADP [cytosol] + Calcium [cytosol] + H+ [cytosol] + Phosphate [cytosol] | several | 3.6.3.8 | WP_054601329.1 | -
Cellobiose transport via PEPPyr PTS | Phosphoenolpyruvate [cytosol] + Cellobiose [extracellular space] => Pyruvate [cytosol] + 6pgg c [cytosol] | several | - | - | -
Pyruvate reversible transport via proton symport (periplasm) | H+ [periplasm] + Pyruvate [periplasm] <=> H+ [cytosol] + Pyruvate [cytosol] | several | - | OF855_RS22875 [WP_054603055_1] | -
CO2 transporter via diffusion (periplasm) | CO2 [periplasm] <=> CO2 [cytosol] | several | - | none (spontaneous) | -
D-carnitine outward transport (H+ antiport) | D-Carnitine [periplasm] + H+ [periplasm] <=> D-Carnitine [cytosol] + H+ [cytosol] | several | - | WP_054603998.1 | -
L-carnitine outward transport (H+ antiport) | L-Carnitine [periplasm] + H+ [periplasm] <=> L-Carnitine [cytosol] + H+ [cytosol] | several | - | WP_054603998.1 | -
Crotonobetaine transport via ABC system (periplasm) | ATP [cytosol] + H2O [cytosol] + Crotonobetaine [periplasm] => ADP [cytosol] + Crotonobetaine [cytosol] + H+ [cytosol] + Phosphate [cytosol] | several | - | - | -
Cronobetaine outward transport (H+ antiport) | Crotonobetaine [periplasm] + H+ [periplasm] <=> Crotonobetaine [cytosol] + H+ [cytosol] | several | - | WP_054603998.1 | -
L-cysteine export via facilitated transport | L-Cysteine [cytosol] => L-Cysteine [periplasm] | several | - | WP_054601372.1 | -
D-alanine transport in via proton symport (periplasm) | D-Alanine [periplasm] + H+ [periplasm] => D-Alanine [cytosol] + H+ [cytosol] | several | - | WP_054602414.1 | -
D-serine transport in via proton symport (periplasm) | H+ [periplasm] + D-Serine [periplasm] => H+ [cytosol] + D-Serine [cytosol] | several | - | WP_054602414.1 | -
Ethanesulfonate transport via ABC system (periplasm) | ATP [cytosol] + H2O [cytosol] + Ethanesulfonate [periplasm] => ADP [cytosol] + Ethanesulfonate [cytosol] + H+ [cytosol] + Phosphate [cytosol] | several | - | (WP_051019065.1 and WP_054604271.1 and WP_064868352.1) or (OF855_RS00555 [WP_054600701_1] and OF855_RS00560 [WP_054600702_1] and OF855_RS00565 [WP_054600703_1]) or (OF855_RS13750 [WP_054602189_1] and WP_054603246.1 and WP_054604271.1) or (OF855_RS13750 [WP_054602189_1] and WP_054604271.1 and WP_064868352.1) | -
Ethanol reversible transport via diffusion (periplasm) | Ethanol [periplasm] <=> Ethanol [cytosol] | several | - | none (spontaneous) | -
Iron (II) transport via ABC system (GTP) (periplasm) | GTP [cytosol] + H2O [cytosol] + Fe2+ [periplasm] => Fe2+ [cytosol] + GDP [cytosol] + H+ [cytosol] + Phosphate [cytosol] | several | - | WP_054602077.1 | -
Iron (III) transport via ABC system (GTP) (periplasm) | GTP [cytosol] + H2O [cytosol] + Fe3+ [periplasm] => Fe3+ [cytosol] + GDP [cytosol] + H+ [cytosol] + Phosphate [cytosol] | several | - | WP_054602077.1 | -
Enterochelin transport2 via ABC system periplasm | ATP [cytosol] + Enterochelin [cytosol] + H2O [cytosol] => ADP [cytosol] + H+ [cytosol] + Phosphate [cytosol] + Enterochelin [periplasm] | several | - | WP_054601318.1 | -
Enterochelin transport (secretion) | Enterochelin [cytosol] + H+ [periplasm] => H+ [cytosol] + Enterochelin [periplasm] | several | - | WP_003881579.1 | -
Formamide transport | Formamide [cytosol] <=> Formamide [periplasm] | several | - | - | -
D-galactose transport in via proton symport (periplasm) | D-Galactose [periplasm] + H+ [periplasm] => D-Galactose [cytosol] + H+ [cytosol] | several | - | WP_003883860.1 | -
D-galacturonate transport via proton symport, reversible (periplasm) | D-Galacturonate [periplasm] + H+ [periplasm] <=> D-Galacturonate [cytosol] + H+ [cytosol] | several | - | WP_081015586.1 | -
D-gluconate transport via proton symport, reversible (periplasm) | D-Gluconate [periplasm] + H+ [periplasm] <=> D-Gluconate [cytosol] + H+ [cytosol] | several | - | OF855_RS14985 [WP_054602299_1] | -
D-glucose transport in via proton symport (periplasm) | D-Glucose [periplasm] + H+ [periplasm] => D-Glucose [cytosol] + H+ [cytosol] | several | - | WP_003883860.1 or WP_054602565.1 | -
D-glucuronate transport via proton symport, reversible (periplasm) | D-Glucuronate [periplasm] + H+ [periplasm] <=> D-Glucuronate [cytosol] + H+ [cytosol] | several | - | WP_081015586.1 | -
Glycine betaine transport via proton symport (periplasm) | Glycine betaine [periplasm] + H+ [periplasm] => Glycine betaine [cytosol] + H+ [cytosol] | several | - | WP_054603998.1 | -
Glycolate transport via sodium symport (periplasm) | Glycolate [periplasm] + Sodium [periplasm] => Glycolate [cytosol] + Sodium [cytosol] | several | - | OF855_RS22875 [WP_054603055_1] or OF855_RS22885 [WP_054603057_1] | -
Glycerol transport via channel (periplasm) | Glycerol [cytosol] <=> Glycerol [periplasm] | several | - | none (spontaneous) | -
Glycine transport in via proton symport (periplasm) | Glycine [periplasm] + H+ [periplasm] => Glycine [cytosol] + H+ [cytosol] | several | - | WP_054602414.1 | -
H2O transport via diffusion (periplasm) | H2O [periplasm] <=> H2O [cytosol] | several | - | aqpZ [WP_003884004_1] (can also be spontaneous) | -
Hexanoate transport via proton symport, reversible (periplasm) | H+ [periplasm] + Hexanoate (n-C6:0) [periplasm] <=> H+ [cytosol] + Hexanoate (n-C6:0) [cytosol] | several | - | - | -
L-histidine transport via ABC system (periplasm) | ATP [cytosol] + H2O [cytosol] + L-Histidine [periplasm] => ADP [cytosol] + H+ [cytosol] + L-Histidine [cytosol] + Phosphate [cytosol] | several | 3.6.3.21 | WP_054604116.1 and WP_074404890.1 | -
L-histidine reversible transport via proton symport (periplasm) | H+ [periplasm] + L-Histidine [periplasm] <=> H+ [cytosol] + L-Histidine [cytosol] | several | - | WP_054602403.1 | -
Isethionate transport via ABC system (periplasm) | ATP [cytosol] + H2O [cytosol] + Isethionic acid [periplasm] => ADP [cytosol] + H+ [cytosol] + Isethionic acid [cytosol] + Phosphate [cytosol] | several | - | (WP_051019065.1 and WP_054604271.1 and WP_064868352.1) or (OF855_RS00555 [WP_054600701_1] and OF855_RS00560 [WP_054600702_1] and OF855_RS00565 [WP_054600703_1]) or (OF855_RS00560 [WP_054600702_1] and OF855_RS00565 [WP_054600703_1] and WP_054603327.1) or (OF855_RS13750 [WP_054602189_1] and WP_054603246.1 and WP_054604271.1) or (OF855_RS13750 [WP_054602189_1] and WP_054604271.1 and WP_064868352.1) | -
Lactose transport via proton aniport (periplasm) | Lactose [cytosol] + H+ [periplasm] => H+ [cytosol] + Lactose [periplasm] | several | - | WP_054601400.1 | -
Methanol reversible transport via diffusion (periplasm) | Methanol [periplasm] <=> Methanol [cytosol] | several | - | none (spontaneous) | -
Manganese (Mn+2) transport in via proton symport (periplasm) | H+ [periplasm] + Mn2+ [periplasm] => H+ [cytosol] + Mn2+ [cytosol] | several | - | WP_054601385.1 | -
Methanesulfonate transport via ABC system (periplasm) | ATP [cytosol] + H2O [cytosol] + Methanesulfonate [periplasm] => ADP [cytosol] + H+ [cytosol] + Methanesulfonate [cytosol] + Phosphate [cytosol] | several | - | (WP_051019065.1 and WP_054604271.1 and WP_064868352.1) or (OF855_RS00555 [WP_054600701_1] and OF855_RS00560 [WP_054600702_1] and OF855_RS00565 [WP_054600703_1]) or (OF855_RS13750 [WP_054602189_1] and WP_054603246.1 and WP_054604271.1) or (OF855_RS13750 [WP_054602189_1] and WP_054604271.1 and WP_064868352.1) | -
Oxalate:Formate antiporter (periplasm) | Formate [cytosol] + Oxalate [periplasm] <=> Oxalate [cytosol] + Formate [periplasm] | several | - | - | -
Phosphatidate transport via ABC system (n-C12:0, periplasm) | ATP [cytosol] + H2O [cytosol] + 1,2-didodecanoyl-sn-glycerol 3-phosphate [cytosol] => ADP [cytosol] + H+ [cytosol] + Phosphate [cytosol] + 1,2-didodecanoyl-sn-glycerol 3-phosphate [periplasm] | several | - | OF855_RS14025 [WP_054602217_1] | -
Phosphatidate transport via ABC system (n-C14:0, periplasm) | ATP [cytosol] + H2O [cytosol] + 1,2-ditetradecanoyl-sn-glycerol 3-phosphate [cytosol] => ADP [cytosol] + H+ [cytosol] + Phosphate [cytosol] + 1,2-ditetradecanoyl-sn-glycerol 3-phosphate [periplasm] | several | - | OF855_RS14025 [WP_054602217_1] | -
Phosphatidate transport via ABC system (n-C14:1, periplasm) | ATP [cytosol] + H2O [cytosol] + 1,2-ditetradec-7-enoyl-sn-glycerol 3-phosphate [cytosol] => ADP [cytosol] + H+ [cytosol] + Phosphate [cytosol] + 1,2-ditetradec-7-enoyl-sn-glycerol 3-phosphate [periplasm] | several | - | OF855_RS14025 [WP_054602217_1] | -
Phosphatidate transport via ABC system (n-C16:1, periplasm) | ATP [cytosol] + H2O [cytosol] + 1,2-dihexadec-9-enoyl-sn-glycerol 3-phosphate [cytosol] => ADP [cytosol] + H+ [cytosol] + Phosphate [cytosol] + 1,2-dihexadec-9-enoyl-sn-glycerol 3-phosphate [periplasm] | several | - | OF855_RS14025 [WP_054602217_1] | -
Phosphatidate transport via ABC system (n-C18:0, periplasm) | ATP [cytosol] + H2O [cytosol] + 1,2-dioctadecanoyl-sn-glycerol 3-phosphate [cytosol] => ADP [cytosol] + H+ [cytosol] + Phosphate [cytosol] + 1,2-dioctadecanoyl-sn-glycerol 3-phosphate [periplasm] | several | - | OF855_RS14025 [WP_054602217_1] | -
Phosphatidate transport via ABC system (n-C18:1, periplasm) | ATP [cytosol] + H2O [cytosol] + 1,2-dioctadec-11-enoyl-sn-glycerol 3-phosphate [cytosol] => ADP [cytosol] + H+ [cytosol] + Phosphate [cytosol] + 1,2-dioctadec-11-enoyl-sn-glycerol 3-phosphate [periplasm] | several | - | OF855_RS14025 [WP_054602217_1] | -
Phosphatidylethanolamine transport via ABC system (n-C12:0, periplasm) | ATP [cytosol] + H2O [cytosol] + Phosphatidylethanolamine (didodecanoyl, n-C12:0) [cytosol] => ADP [cytosol] + H+ [cytosol] + Phosphate [cytosol] + Phosphatidylethanolamine (didodecanoyl, n-C12:0) [periplasm] | several | - | OF855_RS14025 [WP_054602217_1] | -
Phosphatidylethanolamine transport via ABC system (n-C14:0, periplasm) | ATP [cytosol] + H2O [cytosol] + Phosphatidylethanolamine (ditetradecanoyl, n-C14:0) [cytosol] => ADP [cytosol] + H+ [cytosol] + Phosphate [cytosol] + Phosphatidylethanolamine (ditetradecanoyl, n-C14:0) [periplasm] | several | - | OF855_RS14025 [WP_054602217_1] | -
Phosphatidylethanolamine transport via ABC system (n-C14:1, periplasm) | ATP [cytosol] + H2O [cytosol] + Phosphatidylethanolamine (ditetradec-7-enoyl, n-C14:1) [cytosol] => ADP [cytosol] + H+ [cytosol] + Phosphate [cytosol] + Phosphatidylethanolamine (ditetradec-7-enoyl, n-C14:1) [periplasm] | several | - | OF855_RS14025 [WP_054602217_1] | -
Phosphatidylethanolamine transport via ABC system (n-C16:0, periplasm) | ATP [cytosol] + H2O [cytosol] + Phosphatidylethanolamine (dihexadecanoyl, n-C16:0) [cytosol] => ADP [cytosol] + H+ [cytosol] + Phosphate [cytosol] + Phosphatidylethanolamine (dihexadecanoyl, n-C16:0) [periplasm] | several | - | OF855_RS14025 [WP_054602217_1] | -
Phosphatidylethanolamine transport via ABC system (n-C16:1, periplasm) | ATP [cytosol] + H2O [cytosol] + Phosphatidylethanolamine (dihexadec-9enoyl, n-C16:1) [cytosol] => ADP [cytosol] + H+ [cytosol] + Phosphate [cytosol] + Phosphatidylethanolamine (dihexadec-9enoyl, n-C16:1) [periplasm] | several | - | OF855_RS14025 [WP_054602217_1] | -
Phosphatidylethanolamine transport via ABC system (n-C18:0, periplasm) | ATP [cytosol] + H2O [cytosol] + Phosphatidylethanolamine (dioctadecanoyl, n-C18:0) [cytosol] => ADP [cytosol] + H+ [cytosol] + Phosphate [cytosol] + Phosphatidylethanolamine (dioctadecanoyl, n-C18:0) [periplasm] | several | - | OF855_RS14025 [WP_054602217_1] | -
Phosphatidylethanolamine transport via ABC system (n-C18:1, periplasm) | ATP [cytosol] + H2O [cytosol] + Phosphatidylethanolamine (dioctadec-11-enoyl, n-C18:1) [cytosol] => ADP [cytosol] + H+ [cytosol] + Phosphate [cytosol] + Phosphatidylethanolamine (dioctadec-11-enoyl, n-C18:1) [periplasm] | several | - | OF855_RS14025 [WP_054602217_1] | -
Phosphatidylglycerol transport via ABC system (n-C12:0, periplasm) | ATP [cytosol] + H2O [cytosol] + Phosphatidylglycerol (didodecanoyl, n-C12:0) [cytosol] => ADP [cytosol] + H+ [cytosol] + Phosphate [cytosol] + Phosphatidylglycerol (didodecanoyl, n-C12:0) [periplasm] | several | - | OF855_RS14025 [WP_054602217_1] | -
Phosphatidylglycerol transport via ABC system (n-C14:0, periplasm) | ATP [cytosol] + H2O [cytosol] + Phosphatidylglycerol (ditetradecanoyl, n-C14:0) [cytosol] => ADP [cytosol] + H+ [cytosol] + Phosphate [cytosol] + Phosphatidylglycerol (ditetradecanoyl, n-C14:0) [periplasm] | several | - | OF855_RS14025 [WP_054602217_1] | -
Phosphatidylglycerol transport via ABC system (n-C14:1, periplasm) | ATP [cytosol] + H2O [cytosol] + Phosphatidylglycerol (ditetradec-7-enoyl, n-C14:1) [cytosol] => ADP [cytosol] + H+ [cytosol] + Phosphate [cytosol] + Phosphatidylglycerol (ditetradec-7-enoyl, n-C14:1) [periplasm] | several | - | OF855_RS14025 [WP_054602217_1] | -
Phosphatidylglycerol transport via ABC system (n-C16:0, periplasm) | ATP [cytosol] + H2O [cytosol] + Phosphatidylglycerol (dihexadecanoyl, n-C16:0) [cytosol] => ADP [cytosol] + H+ [cytosol] + Phosphate [cytosol] + Phosphatidylglycerol (dihexadecanoyl, n-C16:0) [periplasm] | several | - | OF855_RS14025 [WP_054602217_1] | -
Phosphatidylglycerol transport via ABC system (n-C16:1, periplasm) | ATP [cytosol] + H2O [cytosol] + Phosphatidylglycerol (dihexadec-9-enoyl, n-C16:1) [cytosol] => ADP [cytosol] + H+ [cytosol] + Phosphate [cytosol] + Phosphatidylglycerol (dihexadec-9-enoyl, n-C16:1) [periplasm] | several | - | OF855_RS14025 [WP_054602217_1] | -
Phosphatidylglycerol transport via ABC system (n-C18:0, periplasm) | ATP [cytosol] + H2O [cytosol] + Phosphatidylglycerol (dioctadecanoyl, n-C18:0) [cytosol] => ADP [cytosol] + H+ [cytosol] + Phosphate [cytosol] + Phosphatidylglycerol (dioctadecanoyl, n-C18:0) [periplasm] | several | - | OF855_RS14025 [WP_054602217_1] | -
Phosphatidylglycerol transport via ABC system (n-C18:1, periplasm) | ATP [cytosol] + H2O [cytosol] + Phosphatidylglycerol (dioctadec-11-enoyl, n-C18:1) [cytosol] => ADP [cytosol] + H+ [cytosol] + Phosphate [cytosol] + Phosphatidylglycerol (dioctadec-11-enoyl, n-C18:1) [periplasm] | several | - | OF855_RS14025 [WP_054602217_1] | -
Phosphatidylglycerophosphate transport via ABC system (n-C16:0, periplasm) | ATP [cytosol] + H2O [cytosol] + Phosphatidylglycerophosphate (dihexadecanoyl, n-C16:0) [cytosol] => ADP [cytosol] + H+ [cytosol] + Phosphate [cytosol] + Phosphatidylglycerophosphate (dihexadecanoyl, n-C16:0) [periplasm] | several | - | OF855_RS14025 [WP_054602217_1] | -
Protoheme transport via ABC system (periplasm) | ATP [cytosol] + H2O [cytosol] + Protoheme [cytosol] => ADP [cytosol] + H+ [cytosol] + Phosphate [cytosol] + Protoheme [periplasm] | several | 3.6.3.41 | - | -
H+/Propionate symporter (periplasm) | H+ [periplasm] + Propionate (n-C3:0) [periplasm] => H+ [cytosol] + Propionate (n-C3:0) [cytosol] | several | - | OF855_RS22875 [WP_054603055_1] | -
Na+/Propionate symporter (periplasm) | Sodium [periplasm] + Propionate (n-C3:0) [periplasm] => Sodium [cytosol] + Propionate (n-C3:0) [cytosol] | several | - | OF855_RS22875 [WP_054603055_1] | -
L-proline reversible transport via proton symport (periplasm) | H+ [periplasm] + L-Proline [periplasm] <=> H+ [cytosol] + L-Proline [cytosol] | several | - | WP_054603998.1 | -
Putrescine transport via ABC system (periplasm) | ATP [cytosol] + H2O [cytosol] + Putrescine [periplasm] => ADP [cytosol] + H+ [cytosol] + Phosphate [cytosol] + Putrescine [cytosol] | several | 3.6.3.31 | OF855_RS08630 [WP_081015535_1] or (OF855_RS15050 [WP_003885199_1] and OF855_RS15055 [WP_003885200_1] and WP_038564255.1 and OF855_RS15060 [WP_054602306_1]) or (OF855_RS08615 [WP_054601621_1] and OF855_RS08620 [WP_054601622_1] and WP_054601623.1 and OF855_RS08630 [WP_081015535_1]) | -
Putrescine transport in via proton symport | H+ [periplasm] + Putrescine [periplasm] => H+ [cytosol] + Putrescine [cytosol] | several | - | WP_054602485.1 | -
Pyruvate transport via sodium symport | Sodium [periplasm] + Pyruvate [periplasm] => Sodium [cytosol] + Pyruvate [cytosol] | several | - | OF855_RS22875 [WP_054603055_1] | -
Salmochelin S4 transport via ABC system periplasm | ATP [cytosol] + H2O [cytosol] + Salmochelin-S4 [cytosol] => ADP [cytosol] + H+ [cytosol] + Phosphate [cytosol] + Salmochelin-S4 [periplasm] | several | - | WP_054601318.1 | -
Shikimate transport in via proton symport (periplasm) | H+ [periplasm] + Shikimate [periplasm] => H+ [cytosol] + Shikimate [cytosol] | several | - | WP_054601795.1 or WP_054603470.1 | -
Spermidine transport via ABC system (periplasm) | ATP [cytosol] + H2O [cytosol] + Spermidine [periplasm] => ADP [cytosol] + H+ [cytosol] + Phosphate [cytosol] + Spermidine [cytosol] | several | 3.6.3.31 | OF855_RS08615 [WP_054601621_1] and OF855_RS08620 [WP_054601622_1] and WP_054601623.1 and OF855_RS08630 [WP_081015535_1] | -
Sulfoacetate transport via ABC system (periplasm) | ATP [cytosol] + H2O [cytosol] + Sulfoacetate [periplasm] => ADP [cytosol] + H+ [cytosol] + Phosphate [cytosol] + Sulfoacetate [cytosol] | several | - | (WP_051019065.1 and WP_054604271.1 and WP_064868352.1) or (OF855_RS13750 [WP_054602189_1] and WP_054603246.1 and WP_054604271.1) or (OF855_RS13750 [WP_054602189_1] and WP_054604271.1 and WP_064868352.1) | -
Taurine transport via ABC system (periplasm) | ATP [cytosol] + H2O [cytosol] + Taurine [periplasm] => ADP [cytosol] + H+ [cytosol] + Phosphate [cytosol] + Taurine [cytosol] | several | 3.6.3.36 | (OF855_RS00555 [WP_054600701_1] and OF855_RS00560 [WP_054600702_1] and OF855_RS00565 [WP_054600703_1]) or (OF855_RS00560 [WP_054600702_1] and OF855_RS00565 [WP_054600703_1] and WP_054603327.1) | -
L-threonine efflux transport via proton antiport (periplasm) | L-Threonine [cytosol] + H+ [periplasm] => H+ [cytosol] + L-Threonine [periplasm] | several | - | WP_003883462.1 | -
Toluene transport via diffusion | Toluene [periplasm] <=> Toluene [cytosol] | several | - | - | -
L-tyrosine reversible transport via proton symport (periplasm) | H+ [periplasm] + L-Tyrosine [periplasm] <=> H+ [cytosol] + L-Tyrosine [cytosol] | several | - | WP_054602403.1 | -
Uracil transport in via proton symport (periplasm) | H+ [periplasm] + Uracil [periplasm] => H+ [cytosol] + Uracil [cytosol] | several | - | WP_054601082.1 | -
L-arabinose transport via proton symport (periplasm) | L-Arabinose [periplasm] + H+ [periplasm] <=> L-Arabinose [cytosol] + H+ [cytosol] | several | - | WP_003883860.1 | -
L-arabinose transport via proton antiport (periplasm) | L-Arabinose [cytosol] + H+ [periplasm] => H+ [cytosol] + L-Arabinose [periplasm] | several | - | WP_054601400.1 | -
L-arginine transport via ABC system (periplasm) | ATP [cytosol] + H2O [cytosol] + L-Arginine [periplasm] => ADP [cytosol] + L-Arginine [cytosol] + H+ [cytosol] + Phosphate [cytosol] | several | 3.6.3.21 | WP_054604116.1 and WP_074404890.1 | -
L-arginine transport out via proton antiport (cytoplasm to periplasm) | L-Arginine [cytosol] + H+ [periplasm] => H+ [cytosol] + L-Arginine [periplasm] | several | - | WP_054600852.1 | -
Arsenate reversible transport via symport (periplasm) | H+ [periplasm] + Arsenate [periplasm] <=> Arsenate [cytosol] + H+ [cytosol] | several | - | - | -
Arsenate transporter via sodium antiport (periplasm) | Arsenate [cytosol] + Sodium [periplasm] => Sodium [cytosol] + Arsenate [periplasm] | several | - | WP_036432593.1 | -
D-arabinose transport via proton symport (periplasm) | H+ [periplasm] + D Arabinose [periplasm] => H+ [cytosol] + D Arabinose [cytosol] | several | - | WP_003883860.1 | -
D-arabinose transport via proton antiport (periplasm) | H+ [periplasm] + D Arabinose [cytosol] => H+ [cytosol] + D Arabinose [periplasm] | several | - | WP_054601400.1 | -
Glutathione export via ABC system (cytoplasm to periplasm) | ATP [cytosol] + Reduced glutathione [cytosol] + H2O [cytosol] => ADP [cytosol] + H+ [cytosol] + Phosphate [cytosol] + Reduced glutathione [periplasm] | several | - | WP_054602960.1 | -
Reduced glutathione via ABC system (periplasm) | ATP [cytosol] + H2O [cytosol] + Reduced glutathione [periplasm] => ADP [cytosol] + Reduced glutathione [cytosol] + H+ [cytosol] + Phosphate [cytosol] | several | - | WP_003879552.1 and OF855_RS19165 [WP_003879553_1] and OF855_RS19170 [WP_003879554_1] and WP_003879555.1 | -
L-lysine transport via ABC system (periplasm) | ATP [cytosol] + H2O [cytosol] + L-Lysine [periplasm] => ADP [cytosol] + H+ [cytosol] + L-Lysine [cytosol] + Phosphate [cytosol] | several | 3.6.3.21 | WP_054604116.1 and WP_074404890.1 | -
L-lysine transport out via proton antiport (cytoplasm to periplasm) | L-Lysine [cytosol] + H+ [periplasm] => H+ [cytosol] + L-Lysine [periplasm] | several | - | WP_054600852.1 | -

Genes: OF855_RS22875, WP_054600962.1, OF855_RS22885, WP_054604295.1, WP_054602414.1, WP_054604131.1, WP_003883860.1, WP_054601400.1, WP_054604116.1, WP_074404890.1, WP_054600852.1, WP_036432593.1, WP_051019065.1, WP_054604271.1, WP_064868352.1, OF855_RS00555, OF855_RS00560, OF855_RS00565, WP_054603327.1, OF855_RS13750, WP_054603246.1, WP_054601329.1, WP_054603998.1, WP_054601372.1, WP_054602077.1, WP_054601318.1, WP_003881579.1, WP_081015586.1, OF855_RS14985, WP_054602565.1, WP_054602960.1, WP_003879552.1, OF855_RS19165, OF855_RS19170, WP_003879555.1, aqpZ, WP_054602403.1, WP_054601385.1, OF855_RS14025, OF855_RS08630, OF855_RS15050, OF855_RS15055, WP_038564255.1, OF855_RS15060, OF855_RS08615, OF855_RS08620, WP_054601623.1, WP_054602485.1, WP_054601795.1, WP_054603470.1, WP_003883462.1, WP_054601082.1

Subsystem: Transport, Inner Membrane